Pyruvate oxidation in Gottfriedia acidiceleris LH14

Genome GCF_023115465.1 (Bacilli); 8 of 10 orthologous groups present.

- AcoB, Pyruvate/2-oxoglutarate/acetoin dehydrogenase complex, dehydrogenase (E1) component, beta subunit (COG0022; EC 1.2.4.1): MY490_RS07945 (WP_098844809.1, 327 aa), MY490_RS15490 (WP_129689262.1, 325 aa)
  N(6)-[(R)-lipoyl]-L-lysyl-[protein] + pyruvate + H(+) = N(6)-[(R)-S(8)-acetyldihydrolipoyl]-L-lysyl-[protein] + CO2
- AceF, Pyruvate/2-oxoglutarate dehydrogenase complex, dihydrolipoamide acyltransferase (E2) component (COG0508; EC 2.3.1.12): MY490_RS07950 (WP_248268725.1, 443 aa), MY490_RS15485 (WP_282439799.1, 454 aa)
  N(6)-[(R)-dihydrolipoyl]-L-lysyl-[protein] + acetyl-CoA = N(6)-[(R)-S(8)-acetyldihydrolipoyl]-L-lysyl-[protein] + CoA
- PorA, Pyruvate:ferredoxin oxidoreductase or related 2-oxoacid:ferredoxin oxidoreductase, alpha subunit (COG0674; EC 1.2.7.1): MY490_RS14305 (WP_056470728.1, 585 aa)
  2 oxidized [2Fe-2S]-[ferredoxin] + pyruvate + CoA = 2 reduced [2Fe-2S]-[ferredoxin] + acetyl-CoA + CO2 + H(+)
- PorB, Pyruvate:ferredoxin oxidoreductase or related 2-oxoacid:ferredoxin oxidoreductase, beta subunit (COG1013; EC 1.2.7.1): MY490_RS14300 (WP_088012878.1, 288 aa)
  2 oxidized [2Fe-2S]-[ferredoxin] + pyruvate + CoA = 2 reduced [2Fe-2S]-[ferredoxin] + acetyl-CoA + CO2 + H(+)
- PorG, Pyruvate:ferredoxin oxidoreductase or related 2-oxoacid:ferredoxin oxidoreductase, gamma subunit (COG1014; EC 1.2.7.1): MY490_RS14305 (WP_056470728.1, 585 aa)
  2 oxidized [2Fe-2S]-[ferredoxin] + pyruvate + CoA = 2 reduced [2Fe-2S]-[ferredoxin] + acetyl-CoA + CO2 + H(+)
- AcoA, TPP-dependent pyruvate or acetoin dehydrogenase subunit alpha (COG1071; EC 1.2.4.1): MY490_RS07940 (WP_248268724.1, 334 aa), MY490_RS15495 (WP_248269393.1, 359 aa)
  N(6)-[(R)-lipoyl]-L-lysyl-[protein] + pyruvate + H(+) = N(6)-[(R)-S(8)-acetyldihydrolipoyl]-L-lysyl-[protein] + CO2
- PflD, Pyruvate-formate lyase (COG1882; EC 2.3.1.54): MY490_RS03225 (WP_248267976.1, 749 aa), MY490_RS14165 (WP_248266306.1, 741 aa)
  formate + acetyl-CoA = pyruvate + CoA
- PDC1, TPP-dependent 2-oxoacid decarboxylase, includes indolepyruvate decarboxylase (COG3961; EC 4.1.1.1): MY490_RS06055 (WP_248268420.1, 572 aa)
  a 2-oxocarboxylate + H(+) = an aldehyde + CO2
Not found in this genome: PorD (COG1144), AceE (COG2609)
